chorismate biosynthesis I

Organism: Arabidopsis thaliana Ler
Source: LerCyc enzyme list, placed on PMN pathways by enzyme name (computationally predicted pathway/genome database)

Reaction steps:
[3-dehydroquinate biosynthesis I]
1. phosphoenolpyruvate + D-erythrose 4-phosphate + H2O => 3-deoxy-D-arabino-heptulosonate 7-phosphate + phosphate (EC 2.5.1.54; DAHPSYN-RXN)
   enzyme: 3-deoxy-7-phosphoheptulonate synthase, encoded by GENE-AXX17_AT4G45420, GENE-AXX17_AT4G38330, GENE-AXX17_AT1G23540
2. 3-deoxy-D-arabino-heptulosonate 7-phosphate => 3-dehydroquinate + phosphate (EC 4.2.3.4; 3-DEHYDROQUINATE-SYNTHASE-RXN)
   enzyme: 3-dehydroquinate synthase, encoded by GENE-AXX17_AT5G66050
[chorismate biosynthesis from 3-dehydroquinate]
3. 3-dehydroquinate => H2O + 3-dehydroshikimate (EC 4.2.1.10; 3-DEHYDROQUINATE-DEHYDRATASE-RXN)
   enzyme: 3-dehydroquinate dehydratase, encoded by GENE-AXX17_AT3G06080
4. H+ + 3-dehydroshikimate + NADPH => shikimate + NADP+ (EC 1.1.1.25; SHIKIMATE-5-DEHYDROGENASE-RXN)
   enzyme: shikimate dehydrogenase, encoded by GENE-AXX17_AT3G06080
5. shikimate + ATP => H+ + shikimate 3-phosphate + ADP (EC 2.7.1.71; SHIKIMATE-KINASE-RXN)
   enzyme: shikimate kinase, encoded by GENE-AXX17_AT4G44920, GENE-AXX17_AT2G17500
6. shikimate 3-phosphate + phosphoenolpyruvate => 5-enolpyruvoyl-shikimate 3-phosphate + phosphate (EC 2.5.1.19; 2.5.1.19-RXN)
   enzyme: 3-phosphoshikimate 1-carboxyvinyltransferase, encoded by GENE-AXX17_AT2G42890, GENE-AXX17_AT1G42980
7. 5-enolpyruvoyl-shikimate 3-phosphate => phosphate + chorismate (EC 4.2.3.5; CHORISMATE-SYNTHASE-RXN)
   enzyme: chorismate synthase, encoded by GENE-AXX17_AT1G42970

Genes (10): GENE-AXX17_AT4G45420, GENE-AXX17_AT4G38330, GENE-AXX17_AT1G23540, GENE-AXX17_AT5G66050, GENE-AXX17_AT3G06080, GENE-AXX17_AT4G44920, GENE-AXX17_AT2G17500, GENE-AXX17_AT2G42890, GENE-AXX17_AT1G42980, GENE-AXX17_AT1G42970

Identifier: ARO-PWY
Synonyms: aromatic amino acid biosynthesis; shikimate pathway
Pathway class: Chorismate Biosynthesis
Sub-pathways: chorismate biosynthesis from 3-dehydroquinate; 3-dehydroquinate biosynthesis I
Linked pathways: D-erythrose 4-phosphate -> pentose phosphate pathway (non-oxidative branch)
Evidence in the reference record: computational

Summary (from the reference record of this pathway):
Chorismate is an important intermediate that leads to the biosyntrhesis of several essential metabolites, including the aromatic amino acids L-phenylalanine, L-tyrosine and L-tryptophan, vitamins E and K, ubiquinone and certain siderophores [PMID 4200844, 2279393]. In this pathway, which is often referred to as the shikimate pathway, chorismate is synthesized from the central metabolite D-erythrose 4-phosphate. The pathway is found in prokaryotes (mostly bacteria) and several eukaryotes, including ascomycete fungi, apicomplexans, plants and algae [PMID 16963634]. The presence of the pathway in many parasites and pathogens, but not in metazoa, makes it a prime drug target [PMID 17348836]. The broad-spectrum systemic herbicide glyphosate, which is used to kill weeds (known best under the tradename Roundup) is an inhibitor of the enzyme 5-enolpyruvylshikimate-3-phosphate synthase (EC 2.5.1.19), which catalyzes a reaction in the pathway (the condensation of shikimate 3-phosphate and phosphoenolpyruvate to form 5-enolpyruvoyl-shikimate 3-phosphate). The organization and structure of the shikimate pathway enzymes varies between taxonomic groups [PMID 2824247], with a differential distribution of fused genes. In most prokaryotes the seven shikimate pathway enzymes are encoded as separate polypeptides. The plant enzymes (which are nucleus encoded, but assumed to function within the plastid) are also encoded as separate polypeptides, with the exception of AroD and AroE that have fused to a single bifunctional polypeptide. In contrast, all fungi, as well as the apicomplexan Toxoplasma gondii, possess a pentafunctional supergene which includes conserved domains homologous to the genes (in fusion order) AroB, AroA, AroL/K, AroD, and AroE [PMID 2825635, 14711585]. In Escherichia coli, the first reaction in the pathway is catalyzed by three separate enzymes, each of which is subject to feedback inhibition by one of the three amino acids that are synthesized from chorismate - L-phenylalanine, L-tyrosine and L-tryptophan. The enzyme subject to regulation by tryptophan (encoded by aroH) cannot be inhibited more than 60 percent, ensuring that sufficient enzymatic activity is present to permit synthesis of the other four metabolites synthesized from chorismate even in the presence of all three amino acids.
